Organism: Trichoplax adhaerens. Proteins placed by automatic annotation (unreviewed entries).

Sub-pathway: L-serine from 3-phospho-D-glycerate
Step 1 of 3: phosphoglycerate dehydrogenase (EC 1.1.1.95). Genes: TRIADDRAFT_37449 (B3RTC6)
  (2R)-3-phosphoglycerate + NAD(+) = 3-phosphooxypyruvate + NADH + H(+) [RHEA:12641]
Step 2 of 3: phosphoserine transaminase (EC 2.6.1.52). Genes: TRIADDRAFT_38236 (B3S7Q4)
  O-phospho-L-serine + 2-oxoglutarate = 3-phosphooxypyruvate + L-glutamate [RHEA:14329]
  4-(phosphooxy)-L-threonine + 2-oxoglutarate = (R)-3-hydroxy-2-oxo-4-phosphooxybutanoate + L-glutamate [RHEA:16573]

Not placed at a step:
Other members. Genes: TRIADDRAFT_49601 (B3RK08)

Pathway: L-serine biosynthesis (amino-acid biosynthesis) in Trichoplax adhaerens.
